# autosomal recessive primary microcephaly

Organism: Mus musculus
Source: Rat Genome Database disease ontology annotations
Evidence codes: ISO sequence orthology

A primary microcephaly characterized by microcephaly present at birth, where the brain is small but has normal architecture, and nonprogressive mental retardation that has material basis in an autosomal recessive mutation.

Genes annotated directly (9):
- Wdr62 (WD repeat domain 62): ISO PMID:22308068; ISO PMID:25303973; ISO from ClinVar PMID:25741868
- Zfp335 (zinc finger protein 335): ISO from ClinVar PMID:25741868
- Mcph1 (microcephaly, primary autosomal recessive 1): ISO from ClinVar PMID:16199547; ISO PMID:20978018; ISO PMID:22775483
- Taf13 (TATA-box binding protein associated factor 13): ISO from ClinVar PMID:25741868
- Cit (citron): ISO from ClinVar PMID:25741868
- Aspm (abnormal spindle microtubule assembly): ISO from ClinVar PMID:16199547; ISO PMID:18452193; ISO PMID:19770472
- Cdk5rap2 (CDK5 regulatory subunit associated protein 2): ISO from ClinVar
- Cpap (centrosome assembly and centriole elongation protein): ISO PMID:16900296
- Knl1 (kinetochore scaffold 1): ISO PMID:22983954

Further genes annotated to more specific terms (21):
- Ankle2 (ankyrin repeat and LEM domain containing 2)
- Bub1 (BUB1, mitotic checkpoint serine/threonine kinase)
- Cdk4 (cyclin dependent kinase 4)
- Cdk6 (cyclin dependent kinase 6)
- Cenpe (centromere protein E)
- Cep135 (centrosomal protein 135)
- Cep152 (centrosomal protein 152)
- Copb2 (COPI coat complex subunit beta 2)
- Kif14 (kinesin family member 14)
- Mfsd2a (MFSD2 lysolipid transporter A, lysophospholipid)
- Mfsd8 (major facilitator superfamily domain containing 8)
- Ncapd2 (non-SMC condensin I complex, subunit D2)
- Ncapd3 (non-SMC condensin II complex, subunit D3)
- Ncaph (non-SMC condensin I complex, subunit H)
- Nup37 (nucleoporin 37)
- Pdcd6ip (programmed cell death 6 interacting protein)
- Phc1 (polyhomeotic 1)
- Rrp7a (ribosomal RNA processing 7 homolog A)
- Sass6 (SAS-6 centriolar assembly protein)
- Stil (Scl/Tal1 interrupting locus)
- Trappc14 (trafficking protein particle complex 14)

Identifier: DOID:0070296
Synonyms: MCPH; microcephalia vera; microcephaly vera; primary hereditary microcephaly; true microcephaly
Parent terms: is a autosomal recessive disease; is a primary microcephaly
Child terms with annotated genes: primary autosomal recessive microcephaly 20 (1); primary autosomal recessive microcephaly 21 (1); primary autosomal recessive microcephaly 22 (1); primary autosomal recessive microcephaly 23 (1); primary autosomal recessive microcephaly 24 (1); primary autosomal recessive microcephaly 25 (1); primary autosomal recessive microcephaly 28 (1); primary autosomal recessive microcephaly 29 (1); primary autosomal recessive microcephaly 30 (1); primary autosomal recessive microcephaly 31 (1); primary autosomal recessive microcephaly 15 (1); primary autosomal recessive microcephaly 7 (1); primary autosomal recessive microcephaly 14 (1); primary autosomal recessive microcephaly 5 (2); primary autosomal recessive microcephaly 19 (1); primary autosomal recessive microcephaly 8 (1); primary autosomal recessive microcephaly 13 (1); primary autosomal recessive microcephaly 12 (1); primary autosomal recessive microcephaly 1 (2); primary autosomal recessive microcephaly 3 (1); primary autosomal recessive microcephaly 11 (1); primary autosomal recessive microcephaly 17 (1); primary autosomal recessive microcephaly 16 (1); primary autosomal recessive microcephaly 6 (1); primary autosomal recessive microcephaly 4 (1); primary autosomal recessive microcephaly 9 (1); primary autosomal recessive microcephaly 2 with or without cortical malformations (1); primary autosomal recessive microcephaly 10 (1)
